One subsystem of Path2Models BMID000000140659, a genome-scale metabolic model of Ruegeria sp. (strain TM1040): 32 reactions and 45 genes.
The model assigns no subsystems; reactions are grouped by the KEGG pathway of their KEGG reaction, so a group may be only a fragment of its pathway. Arrows are two-way because the pipeline did not curate directions.

reaction | equation | compartment | EC | gene rule | PMID
L-serine hydro-lyase [adding 1-C-(indol-3-yl)glycerol 3-phosphate; L-tryptophan and glyceraldehyde-3-phosphate-forming] | H2O + D-glyceraldehyde 3-phosphate + L-tryptophan zwitterion ⇌ L-serine + (1S,2R)-1-C-(indol-3-yl)glycerol 3-phosphate(2-) | intracellular | 4.2.1.20 | TM1040_0206 or TM1040_0222 or MetaCyc_GHCT_214_MONOMER or MetaCyc_GHCT_230_MONOMER | -
(1S,2R)-1-C-(indol-3-yl)glycerol 3-phosphate D-glyceraldehyde-3-phosphate-lyase | indole + D-glyceraldehyde 3-phosphate ⇌ (1S,2R)-1-C-(indol-3-yl)glycerol 3-phosphate(2-) | intracellular | 4.1.2.8, 4.2.1.20 | TM1040_0222 or MetaCyc_GHCT_214_MONOMER or MetaCyc_GHCT_230_MONOMER | -
1-(2-Carboxyphenylamino)-1-deoxy-D-ribulose-5-phosphate carboxy-lyase(cyclizing) | H(+) + 1-(2-carboxylatophenylamino)-1-deoxy-D-ribulose 5-phosphate(3-) ⇌ CO(2) + H2O + (1S,2R)-1-C-(indol-3-yl)glycerol 3-phosphate(2-) | intracellular | 4.1.1.48 | TM1040_1138 or MetaCyc_GHCT_1156_MONOMER | -
prephenate hydro-lyase (decarboxylating; phenylpyruvate-forming) | H(+) + prephenate ⇌ CO(2) + H2O + keto-phenylpyruvate | intracellular | 1.3.1.12, 4.2.1.51, 4.2.1.91 | TM1040_2554 or MetaCyc_GHCT_2599_MONOMER | -
L-arogenate hydro-lyase (decarboxylating; L-phenylalanine-forming) | H(+) + L-arogenate(1-) ⇌ CO(2) + H2O + L-phenylalanine | intracellular | 4.2.1.51, 4.2.1.91 | TM1040_2554 | -
Prephenate:NAD+ oxidoreductase(decarboxylating) | prephenate + NAD(+) ⇌ NADH(2-) + CO(2) + 3-(4-hydroxyphenyl)pyruvate | intracellular | 1.3.1.12, 1.3.1.43, 1.3.1.52 | TM1040_2100 or MetaCyc_GHCT_2137_MONOMER | -
L-tyrosine:2-oxoglutarate aminotransferase | 2-oxoglutarate + L-tyrosine zwitterion ⇌ 3-(4-hydroxyphenyl)pyruvate + L-glutamate | intracellular | 2.6.1.1, 2.6.1.5, 2.6.1.57, 2.6.1.9 | TM1040_1734 or TM1040_1981 or TM1040_2101 or TM1040_2635 or MetaCyc_GHCT_2680_MONOMER | -
Prephenate:NADP+ oxidoreductase(decarboxylating) | CO(2) + 3-(4-hydroxyphenyl)pyruvate + NADPH ⇌ NADP(+) + prephenate | intracellular | 1.3.1.13, 1.3.1.43 | TM1040_2100 | -
Shikimate:NADP+ 3-oxidoreductase | H(+) + NADPH + 3-Dehydroshikimate ⇌ NADP(+) + shikimate | intracellular | 1.1.1.25, 1.1.1.282 | TM1040_2860 or MetaCyc_GHCT_2911_MONOMER | -
L-arogenate:NADP+ oxidoreductase | CO(2) + NADPH + L-tyrosine zwitterion ⇌ NADP(+) + L-arogenate(1-) | intracellular | 1.3.1.43, 1.3.1.78, 1.3.1.79 | TM1040_2100 | -
L-arogenate:2-oxoglutarate aminotransferase | oxaloacetate + L-arogenate(1-) ⇌ L-aspartate(1-) + prephenate | intracellular | 2.6.1.57, 2.6.1.78 | TM1040_2635 | -
Chorismate pyruvatemutase | chorismate(2-) ⇌ prephenate | intracellular | 5.4.99.5 | TM1040_2606 or MetaCyc_GHCT_2397_MONOMER or MetaCyc_GHCT_2651_MONOMER | -
L-arogenate:NAD+ oxidoreductase | NADH(2-) + CO(2) + L-tyrosine zwitterion ⇌ L-arogenate(1-) + NAD(+) | intracellular | 1.3.1.43, 1.3.1.79 | TM1040_2100 | -
L-phenylalanine:NAD+ oxidoreductase (deaminating) | H2O + NAD(+) + L-phenylalanine ⇌ H(+) + NADH(2-) + NH4(+) + keto-phenylpyruvate | intracellular | 1.4.1.20, 1.4.1.9 | TM1040_1734 or TM1040_1981 or TM1040_2101 or TM1040_2635 | -
shikimate:NAD+ 3-oxidoreductase | H(+) + NADH(2-) + 3-Dehydroshikimate ⇌ shikimate + NAD(+) | intracellular | 1.1.1.-, 1.1.1.25, 1.1.1.282 | TM1040_2860 | -
ATP:shikimate 3-phosphotransferase | H(+) + 3-phosphoshikimate + ADP ⇌ ATP + shikimate | intracellular | 2.7.1.71 | TM1040_1431 or MetaCyc_GHCT_1455_MONOMER | -
Shikimate:pyrroloquinoline-quinone 3-oxidoreductase | 3-Dehydroshikimate + pyrroloquinoline quinol(3-) ⇌ pyrroloquinoline quinone + shikimate | intracellular | 1.1.5.8, 1.1.99.25 | TM1040_2860 | -
chorismate pyruvate-lyase (amino-accepting; anthranilate-forming) | H(+) + anthranilate + H2O + pyruvate ⇌ NH4(+) + chorismate(2-) | intracellular | 4.1.3.27 | TM1040_1141 or TM1040_1143 | -
5-O-(1-Carboxyvinyl)-3-phosphoshikimate phosphate-lyase (chorismate-forming) | chorismate(2-) + phosphate ⇌ 5-O-(1-carboxylatovinyl)-3-phosphonatoshikimate | intracellular | 4.2.3.5 | TM1040_2819 or MetaCyc_GHCT_2867_MONOMER | -
Phosphoenolpyruvate:3-phosphoshikimate 5-O-(1-carboxyvinyl)-transferase | 3-phosphoshikimate + phosphoenolpyruvate ⇌ 5-O-(1-carboxylatovinyl)-3-phosphonatoshikimate + phosphate | intracellular | 2.5.1.19 | TM1040_0199 or MetaCyc_GHCT_207_MONOMER | -
Chorismate pyruvate-lyase (amino-accepting) | H(+) + anthranilate + pyruvate + L-glutamate ⇌ chorismate(2-) + L-glutamine zwitterion | intracellular | 4.1.3.27 | TM1040_1141 or TM1040_1143 or MetaCyc_GHCT_1159_MONOMER or MetaCyc_GHCT_1161_MONOMER | -
L-Phenylalanine:oxygen oxidoreductase (deaminating) | H2O + dioxygen + L-phenylalanine ⇌ NH4(+) + keto-phenylpyruvate + hydrogen peroxide | intracellular | 1.4.3.2 | TM1040_1734 or TM1040_1981 or TM1040_2101 or TM1040_2635 | -
L-Tyrosine:oxygen oxidoreductase (deaminating) | H(+) + H2O + dioxygen + L-tyrosine zwitterion ⇌ H(+) + NH4(+) + 3-(4-hydroxyphenyl)pyruvate + hydrogen peroxide | intracellular | 1.4.3.2 | TM1040_1734 or TM1040_1981 or TM1040_2101 or TM1040_2635 | -
L-tyrosine:pyruvate aminotransferase | pyruvate + L-tyrosine zwitterion ⇌ 3-(4-hydroxyphenyl)pyruvate + L-alanine zwitterion | intracellular | 2.6.1.58 | TM1040_1734 or TM1040_1981 or TM1040_2101 or TM1040_2635 | -
L-phenylalanine:pyruvate aminotransferase | pyruvate + L-phenylalanine ⇌ keto-phenylpyruvate + L-alanine zwitterion | intracellular | 2.6.1.58 | TM1040_1734 or TM1040_1981 or TM1040_2101 or TM1040_2635 | -
L-Phenylalanine:2-oxoglutarate aminotransferase | 2-oxoglutarate + L-phenylalanine ⇌ keto-phenylpyruvate + L-glutamate | intracellular | 2.6.1.1, 2.6.1.24, 2.6.1.42, 2.6.1.5, 2.6.1.57, 2.6.1.58, 2.6.1.60, 2.6.1.7, 2.6.1.9 | TM1040_2635 or TM1040_1981 or TM1040_2101 or TM1040_1734 or MetaCyc_GHCT_2680_MONOMER or MetaCyc_GHCT_1763_MONOMER | -
L-serine hydro-lyase (adding indole; L-tryptophan-forming) | H2O + L-tryptophan zwitterion ⇌ indole + L-serine | intracellular | 4.2.1.122, 4.2.1.20 | TM1040_0206 or TM1040_0222 or MetaCyc_GHCT_214_MONOMER or MetaCyc_GHCT_230_MONOMER | -
Phosphoenolpyruvate:D-erythrose-4-phosphate C-(1-carboxyvinyl)transferase (phosphate hydrolysing, 2-carboxy-2-oxoethyl-forming) | H2O + D-erythrose 4-phosphate(2-) + phosphoenolpyruvate ⇌ 7-phospho-2-dehydro-3-deoxy-D-arabino-heptonate + phosphate | intracellular | 2.5.1.54, 4.1.2.15 | TM1040_0286 or TM1040_1269 or MetaCyc_GHCT_1213_MONOMER or MetaCyc_GHCT_294_MONOMER or MetaCyc_GHCT_1291_MONOMER | -
2-Dehydro-3-deoxy-D-arabino-heptonate 7-phosphate phosphate-lyase (cyclyzing) | (-)-3-dehydroquinate + phosphate ⇌ 7-phospho-2-dehydro-3-deoxy-D-arabino-heptonate | intracellular | 4.2.3.4, 4.6.1.3 | TM1040_1432 or MetaCyc_GHCT_1456_MONOMER | -
N-(5-Phospho-D-ribosyl)anthranilate:pyrophosphate phosphoribosyl-transferase | anthranilate + 5-phosphoribosyl diphosphate ⇌ diphosphate(3-) + N-(5-phosphonato-beta-D-ribosyl)anthranilate | intracellular | 2.4.2.18 | TM1040_1140 or MetaCyc_GHCT_1158_MONOMER | -
N-(5-Phospho-beta-D-ribosyl)anthranilate ketol-isomerase | N-(5-phosphonato-beta-D-ribosyl)anthranilate ⇌ 1-(2-carboxylatophenylamino)-1-deoxy-D-ribulose 5-phosphate(3-) | intracellular | 5.3.1.24 | TM1040_0204 or MetaCyc_GHCT_212_MONOMER | -
3-Dehydroquinate hydro-lyase | H2O + 3-Dehydroshikimate ⇌ (-)-3-dehydroquinate | intracellular | 4.2.1.10 | TM1040_0337 or MetaCyc_GHCT_346_MONOMER or MetaCyc_GHCT_2089_MONOMER | -

Genes: TM1040_0206, TM1040_0222, MetaCyc_GHCT_214_MONOMER, MetaCyc_GHCT_230_MONOMER, TM1040_1734, TM1040_1981, TM1040_2101, TM1040_2635, MetaCyc_GHCT_2680_MONOMER, MetaCyc_GHCT_1763_MONOMER, TM1040_0286, TM1040_1269, MetaCyc_GHCT_1213_MONOMER, MetaCyc_GHCT_294_MONOMER, MetaCyc_GHCT_1291_MONOMER, TM1040_2819, MetaCyc_GHCT_2867_MONOMER, TM1040_1138, MetaCyc_GHCT_1156_MONOMER, TM1040_0204, MetaCyc_GHCT_212_MONOMER, TM1040_1140, MetaCyc_GHCT_1158_MONOMER, TM1040_1141, TM1040_1143, MetaCyc_GHCT_1159_MONOMER, MetaCyc_GHCT_1161_MONOMER, TM1040_2606, MetaCyc_GHCT_2397_MONOMER, MetaCyc_GHCT_2651_MONOMER, TM1040_2554, MetaCyc_GHCT_2599_MONOMER, TM1040_2100, MetaCyc_GHCT_2137_MONOMER, TM1040_0199, MetaCyc_GHCT_207_MONOMER, TM1040_1431, MetaCyc_GHCT_1455_MONOMER, TM1040_2860, MetaCyc_GHCT_2911_MONOMER, TM1040_0337, MetaCyc_GHCT_346_MONOMER, MetaCyc_GHCT_2089_MONOMER, TM1040_1432, MetaCyc_GHCT_1456_MONOMER

Subsystem: Phenylalanine, tyrosine and tryptophan biosynthesis